Virion - Rotavirus - Haliaeetus leucocephalus (bald eagle)
KEGG pathway hle03271
Organism: Haliaeetus leucocephalus (bald eagle) (Eukaryotes > Animals > Birds > Accipitriformes)
Genes are placed on KEGG's reference pathway by orthology. The organism may not use every step.
Only part of this genome's gene assignments is listed here.
Class: Genetic Information Processing > Information processing in viruses

## Genes
* ITGB1 (104828960): integrin beta 1 [K05719]
* ITGA2 (104829358): integrin alpha 2 [K06481]
